Membrane bioenergetics in Actinomadura rubrobrunea NBRC 15275
Subsystem of EMBL GEMs Actinomadura rubrobrunea NBRC 15275, a genome-scale metabolic model of Actinomadura rubrobrunea NBRC 15275. It holds 4 reactions and 5 genes.
The model file names no subsystems; reactions are grouped by the subsystem or pathway that their identifiers have in BiGG, VMH, KEGG or MetaCyc, so a group may be only a fragment of its pathway.

1. FMN reductase  NADPH dependent
   FMN + H+ + NADPH -> NADP+ + Flavin mononucleotide reduced  (cytosol)

2. Menaquinol oxidase  71 protons
   2 H+ [cytosol] + 0.5 O2 [cytosol] + Menaquinol 7 [cytosol] -> H2O [cytosol] + 2 H+ [extracellular space] + Menaquinone 7 [cytosol]
   Genes: WP_067914500.1 and WP_067918441.1

3. NADH dehydrogenase  Menaquinone 7  no proton
   H+ + NADH + Menaquinone 7 -> NAD+ + Menaquinol 7  (cytosol)
   Genes: WP_067918303.1

4. Nitrate reductase
   2 H+ [cytosol] + Nitrate [cytosol] + Menaquinol 7 [cytosol] -> H2O [cytosol] + Nitrite [cytosol] + 2 H+ [extracellular space] + Menaquinone 7 [cytosol]
   Genes: WP_067914419.1 and WP_083951498.1

Genes: WP_067914500.1, WP_067918441.1, WP_067918303.1, WP_067914419.1, WP_083951498.1